# Vancomycin resistance - Capnocytophaga canimorsus
KEGG pathway ccm01502
Organism: Capnocytophaga canimorsus (Prokaryotes > Bacteria > Bacteroidota > Capnocytophaga)
Projected from a reference pathway through KEGG orthologs, so not all of it need apply to this organism.
Class: Human Diseases > Drug resistance: antimicrobial

Genes
- Ccan_02460: D-alanyl-D-alanine dipeptidase [K08641; EC 3.4.13.22]
- Ccan_13860: D-Ala-D-Ala ligase [K01921; EC 6.3.2.4]
- Ccan_12110: Alanine racemase 1 [K01775; EC 5.1.1.1]
- Ccan_02820: D-alanyl-D-alanine-adding enzyme [K01929; EC 6.3.2.10]
- Ccan_21220: UDP-MurNAc-pentapeptide phosphotransferase [K01000; EC 2.7.8.13]
- Ccan_21270: Undecaprenyl-PP-MurNAc-pentapeptide-UDPGlcNAc GlcNAc transferase [K02563; EC 2.4.1.227]
